Pyrroloquinoline quinone biosynthesis in Duffyella gerundensis

Class: Cofactor biosynthesis. Proteins placed by automatic annotation (unreviewed entries).

Member: pyrroloquinoline-quinone synthase (EC 1.3.3.11). Genes: pqqC (EM595_0234, A0A0U5L1U0)
  6-(2-amino-2-carboxyethyl)-7,8-dioxo-1,2,3,4,7,8-hexahydroquinoline-2,4-dicarboxylate + 3 O2 = pyrroloquinoline quinone + 2 H2O2 + 2 H2O + H(+) [RHEA:10692]
Member: PqqA peptide cyclase (EC 1.21.98.4). Genes: pqqE (EM595_0235, A0A0U5KZB9)
  [PQQ precursor protein] + S-adenosyl-L-methionine = E-Y cross-linked-[PQQ precursor protein] + 5'-deoxyadenosine + L-methionine + H(+) [RHEA:56836]
Other members. Genes: pqqB (EM595_0233, A0A0U5L0V6)
